# Aminoacyl-tRNA biosynthesis - Caulifigura coniformis
KEGG pathway ccos00970
Organism: Caulifigura coniformis (Prokaryotes > Bacteria > Planctomycetota > Caulifigura)
Projected from a reference pathway through KEGG orthologs, so not all of it need apply to this organism.
Only part of this genome's gene assignments is listed here.
Class: Genetic Information Processing > Translation

Reactions:
* L-Tyrosine => L-Tyrosyl-tRNA(Tyr). ATP + L-Tyrosine + tRNA(Tyr) <=> AMP + Diphosphate + L-Tyrosyl-tRNA(Tyr) (R02918, EC 6.1.1.1). Catalysed by tyrosyl-tRNA synthetase: tyrS (Pan44_33340).
* L-Alanine => L-Alanyl-tRNA. ATP + L-Alanine + tRNA(Ala) <=> AMP + Diphosphate + L-Alanyl-tRNA (R03038, EC 6.1.1.7). Catalysed by alanyl-tRNA synthetase: alaS (Pan44_13780).
* L-Arginine => L-Arginyl-tRNA(Arg). ATP + L-Arginine + tRNA(Arg) <=> AMP + Diphosphate + L-Arginyl-tRNA(Arg) (R03646, EC 6.1.1.19). Catalysed by arginyl-tRNA synthetase: argS (Pan44_35720).
* L-Asparagine => L-Asparaginyl-tRNA(Asn). ATP + L-Asparagine + tRNA(Asn) <=> AMP + Diphosphate + L-Asparaginyl-tRNA(Asn) (R03648, EC 6.1.1.22). Catalysed by asparaginyl-tRNA synthetase: asnS (Pan44_33050).
* L-Asparaginyl-tRNA(Asn) => L-Aspartyl-tRNA(Asn). L-Asparaginyl-tRNA(Asn) + L-Glutamate + Orthophosphate + ADP <=> L-Aspartyl-tRNA(Asn) + L-Glutamine + ATP + H2O (R04212, EC 6.3.5.6). Catalysed by aspartyl-tRNA(Asn)/glutamyl-tRNA(Gln) amidotransferase subunit A: gatA_1 (Pan44_20230); aspartyl-tRNA(Asn)/glutamyl-tRNA(Gln) amidotransferase subunit B: gatB (Pan44_32840); aspartyl-tRNA(Asn)/glutamyl-tRNA(Gln) amidotransferase subunit C: gatC (Pan44_20220).
* L-Cysteine => L-Cysteinyl-tRNA(Cys). ATP + L-Cysteine + tRNA(Cys) <=> AMP + Diphosphate + L-Cysteinyl-tRNA(Cys) (R03650, EC 6.1.1.16). Catalysed by cysteinyl-tRNA synthetase: cysS (Pan44_48500).
* L-Glutamine => Glutaminyl-tRNA. ATP + L-Glutamine + tRNA(Gln) <=> AMP + Diphosphate + Glutaminyl-tRNA (R03652, EC 6.1.1.18). Catalysed by glutaminyl-tRNA synthetase: glnS (Pan44_36650).
* Glutaminyl-tRNA => L-Glutamyl-tRNA(Gln). Glutaminyl-tRNA + L-Glutamate + Orthophosphate + ADP <=> L-Glutamyl-tRNA(Gln) + L-Glutamine + ATP + H2O (R03905, EC 6.3.5.7). Catalysed by aspartyl-tRNA(Asn)/glutamyl-tRNA(Gln) amidotransferase subunit A: gatA_1; aspartyl-tRNA(Asn)/glutamyl-tRNA(Gln) amidotransferase subunit B: gatB; aspartyl-tRNA(Asn)/glutamyl-tRNA(Gln) amidotransferase subunit C: gatC.
* Glycine => Glycyl-tRNA(Gly). ATP + Glycine + tRNA(Gly) <=> AMP + Diphosphate + Glycyl-tRNA(Gly) (R03654, EC 6.1.1.14). Catalysed by glycyl-tRNA synthetase: glyQS (Pan44_36990).
* L-Histidine => L-Histidyl-tRNA(His). ATP + L-Histidine + tRNA(His) <=> AMP + Diphosphate + L-Histidyl-tRNA(His) (R03655, EC 6.1.1.21). Catalysed by histidyl-tRNA synthetase: hisS (Pan44_12880).
* L-Isoleucine => L-Isoleucyl-tRNA(Ile). ATP + L-Isoleucine + tRNA(Ile) <=> AMP + Diphosphate + L-Isoleucyl-tRNA(Ile) (R03656, EC 6.1.1.5). Catalysed by isoleucyl-tRNA synthetase: ileS (Pan44_48780).
* L-Leucine => L-Leucyl-tRNA. ATP + L-Leucine + tRNA(Leu) <=> AMP + Diphosphate + L-Leucyl-tRNA (R03657, EC 6.1.1.4). Catalysed by leucyl-tRNA synthetase: leuS (Pan44_04640).
* L-Lysine => L-Lysyl-tRNA. ATP + L-Lysine + tRNA(Lys) <=> AMP + Diphosphate + L-Lysyl-tRNA (R03658, EC 6.1.1.6). Catalysed by lysyl-tRNA synthetase, class II: lysS (Pan44_29970).
* L-Methionine => L-Methionyl-tRNA. ATP + L-Methionine + tRNA(Met) <=> AMP + Diphosphate + L-Methionyl-tRNA (R03659, EC 6.1.1.10). Catalysed by methionyl-tRNA synthetase: metG (Pan44_04190).
* L-Methionyl-tRNA + 10-Formyltetrahydrofolate <=> Tetrahydrofolate + N-Formylmethionyl-tRNA (R03940, EC 2.1.2.9). Catalysed by methionyl-tRNA formyltransferase: fmt (Pan44_53090).
* L-Phenylalanine => L-Phenylalanyl-tRNA(Phe). ATP + L-Phenylalanine + tRNA(Phe) <=> AMP + Diphosphate + L-Phenylalanyl-tRNA(Phe) (R03660, EC 6.1.1.20). Catalysed by phenylalanyl-tRNA synthetase alpha chain: pheS (Pan44_45150); phenylalanyl-tRNA synthetase beta chain: pheT (Pan44_44120).
* L-Proline => L-Prolyl-tRNA(Pro). ATP + L-Proline + tRNA(Pro) <=> AMP + Diphosphate + L-Prolyl-tRNA(Pro) (R03661, EC 6.1.1.15). Catalysed by prolyl-tRNA synthetase: proS (Pan44_12690).
* L-Serine => L-Seryl-tRNA(Ser). ATP + L-Serine + tRNA(Ser) <=> AMP + Diphosphate + L-Seryl-tRNA(Ser) (R03662, EC 6.1.1.11). Catalysed by seryl-tRNA synthetase: serS (Pan44_49070).
* L-Threonine => L-Threonyl-tRNA(Thr). ATP + L-Threonine + tRNA(Thr) <=> AMP + Diphosphate + L-Threonyl-tRNA(Thr) (R03663, EC 6.1.1.3). Catalysed by threonyl-tRNA synthetase: thrS (Pan44_14690).
* L-Tryptophan => L-Tryptophanyl-tRNA(Trp). ATP + L-Tryptophan + tRNA(Trp) <=> AMP + Diphosphate + L-Tryptophanyl-tRNA(Trp) (R03664, EC 6.1.1.2). Catalysed by tryptophanyl-tRNA synthetase: trpS (Pan44_25410).
* L-Valine => L-Valyl-tRNA(Val). ATP + L-Valine + tRNA(Val) <=> AMP + Diphosphate + L-Valyl-tRNA(Val) (R03665, EC 6.1.1.9). Catalysed by valyl-tRNA synthetase: valS (Pan44_51390).
* L-Aspartate => L-Aspartyl-tRNA(Asp). tRNA(Asp) + L-Aspartate + ATP <=> L-Aspartyl-tRNA(Asp) + Diphosphate + AMP (R05577, EC 6.1.1.12). Catalysed by aspartyl-tRNA synthetase: aspS (Pan44_12110).
* L-Glutamate => L-Glutamyl-tRNA(Glu). tRNA(Glu) + L-Glutamate + ATP <=> L-Glutamyl-tRNA(Glu) + Diphosphate + AMP (R05578, EC 6.1.1.17). Catalysed by glutamyl-tRNA synthetase: gltX (Pan44_35990), gltX1 (Pan44_49200).
* L-Serine => L-Seryl-tRNA(Sec). ATP + L-Serine + tRNA(Sec) <=> AMP + Diphosphate + L-Seryl-tRNA(Sec) (R08218, EC 6.1.1.11). Catalysed by seryl-tRNA synthetase: serS.

Other genes on the map:
* Pan44_40010: tRNA-Asn [K14220]
* Pan44_49760: tRNA-Glu [K14224]
* Pan44_15010: tRNA-Tyr [K14236]
